CMP-3-deoxy-D-manno-octulosonate biosynthesis in Prevotella communis

Class: Nucleotide-sugar biosynthesis. Proteins placed by automatic annotation (unreviewed entries).

Sub-pathway: CMP-3-deoxy-D-manno-octulosonate from 3-deoxy-D-manno-octulosonate and CTP
Step 1 of 1: 3-deoxy-manno-octulosonate cytidylyltransferase (EC 2.7.7.38). Genes: kdsB (SAMN04487901_12224, A0A1H0IBA5)
  3-deoxy-alpha-D-manno-oct-2-ulosonate + CTP = CMP-3-deoxy-beta-D-manno-octulosonate + diphosphate [RHEA:23448]
